Pyrimidine degradation in Amphritea atlantica JCM 14776

Genome GCF_024347255.1 (Gammaproteobacteria); 7 of 7 orthologous groups present.

- SsuD, Pyrimidine monooxygenase RutA (COG2141; EC 1.14.99.46): OCU43_RS06245 (WP_091352342.1, 335 aa), OCU43_RS10220 (WP_091358386.1, 337 aa)
- PncA, Ureidoacrylate amidohydrolase (COG1335; EC 3.5.1.110): OCU43_RS04060 (WP_091360034.1, 188 aa), OCU43_RS10405 (WP_091358468.1, 181 aa), OCU43_RS16710 (WP_091359458.1, 198 aa)
- RidA, Enamine deaminase RidA (COG0251; EC 3.5.99.10): OCU43_RS03980 (WP_091360061.1, 126 aa), OCU43_RS07230 (WP_091352833.1, 128 aa), OCU43_RS13915 (WP_091357029.1, 116 aa), OCU43_RS19460 (WP_175483561.1, 117 aa)
- NfnB, Malonic semialdehyde reductase (COG0778; EC 1.1.1.298): OCU43_RS04340 (WP_091359917.1, 200 aa), OCU43_RS17385 (WP_091357319.1, 184 aa), OCU43_RS17970 (WP_091357539.1, 245 aa)
- YdfG, 3-hydroxy acid dehydrogenase (COG4221; 1.1.1.298;EC 1.1.1.381): OCU43_RS11375 (WP_091358844.1, 248 aa)
- RutF, NADH-flavin reductase (COG1853; EC 1.5.1.42): OCU43_RS04015 (WP_091360051.1, 176 aa), OCU43_RS06070 (WP_091352267.1, 183 aa), OCU43_RS06800 (WP_091352633.1, 309 aa), OCU43_RS11985 (WP_091355391.1, 309 aa)
- UraA, Xanthine/uracil permease (COG2233): OCU43_RS04295 (WP_091359942.1, 435 aa), OCU43_RS06615 (WP_091352537.1, 490 aa), OCU43_RS21610 (WP_091362140.1, 447 aa)
